Tetrahydrofolate biosynthesis in Serpentinimonas maccroryi

Class: Cofactor biosynthesis. Proteins placed by automatic annotation (unreviewed entries).

Sub-pathway: 7,8-dihydrofolate from 2-amino-4-hydroxy-6-hydroxymethyl-7,8-dihydropteridine diphosphate and 4-aminobenzoate
Step 1 of 2: dihydropteroate synthase (EC 2.5.1.15). Genes: SMCB_1353 (A0A060NLZ8)
  (7,8-dihydropterin-6-yl)methyl diphosphate + 4-aminobenzoate = 7,8-dihydropteroate + diphosphate [RHEA:19949]
Step 2 of 2: tetrahydrofolate synthase (EC 6.3.2.17); dihydrofolate synthase (EC 6.3.2.12). Genes: SMCB_0522 (A0A060NMY9)
  (6S)-5,6,7,8-tetrahydrofolyl-(gamma-L-Glu)(n) + L-glutamate + ATP = (6S)-5,6,7,8-tetrahydrofolyl-(gamma-L-Glu)(n+1) + ADP + phosphate + H(+) [RHEA:10580]
  7,8-dihydropteroate + L-glutamate + ATP = 7,8-dihydrofolate + ADP + phosphate + H(+) [RHEA:23584]
  10-formyltetrahydrofolyl-(gamma-L-Glu)(n) + L-glutamate + ATP = 10-formyltetrahydrofolyl-(gamma-L-Glu)(n+1) + ADP + phosphate + H(+) [RHEA:51904]
  (6R)-5,10-methylenetetrahydrofolyl-(gamma-L-Glu)(n) + L-glutamate + ATP = (6R)-5,10-methylenetetrahydrofolyl-(gamma-L-Glu)(n+1) + ADP + phosphate + H(+) [RHEA:51912]

Sub-pathway: 5,6,7,8-tetrahydrofolate from 7,8-dihydrofolate
Step 1 of 1: dihydrofolate reductase (EC 1.5.1.3). Genes: SMCB_0444 (A0A060NLK2)
  (6S)-5,6,7,8-tetrahydrofolate + NADP(+) = 7,8-dihydrofolate + NADPH + H(+) [RHEA:15009]

Not placed at a step:
Other members. Genes: SMCB_1694 (A0A060NQ99)
